Pathway: Glycosphingolipid biosynthesis - ganglio series - Scophthalmus maximus (turbot)
KEGG pathway smau00604
Organism: Scophthalmus maximus (turbot) (Eukaryotes > Animals > Fishes > other Teleostei)
Projected from a reference pathway through KEGG orthologs, so not all of it need apply to this organism.
Class: Metabolism > Glycan biosynthesis and metabolism

Glycosphingolipid biosynthesis, ganglio series, LacCer => GT3 (module M00069, complete in this genome):
Step 1: Lactosylceramide => GM3. CMP-N-acetylneuraminate + Lactosylceramide <=> CMP + GM3 (R05937, EC 2.4.3.9). Catalysed by lactosylceramide alpha-2,3-sialyltransferase (sialyltransferase 9): st3gal5 (118319215).
Step 2: GM3 => GD3. CMP-N-acetylneuraminate + GM3 <=> CMP + GD3 (R05940, EC 2.4.3.8). Catalysed by alpha-N-acetylneuraminate alpha-2,8-sialyltransferase (sialyltransferase 8A): st8sia1 (118287693).
Step 3: GD3 => GT3. CMP-N-acetylneuraminate + GD3 <=> CMP + GT3 (R05947, EC 2.4.3.8). Catalysed by alpha-N-acetyl-neuraminate alpha-2,8-sialyltransferase (sialyltransferase 8E): st8sia5 (118285391); alpha-N-acetylneuraminate alpha-2,8-sialyltransferase (sialyltransferase 8A): st8sia1.

Further reactions:
- Lactosylceramide => GA2. UDP-N-acetyl-D-galactosamine + Lactosylceramide <=> UDP + GA2 (R05938, EC 2.4.1.92). Catalysed by (N-Acetylneuraminyl)-galactosylglucosylceramide N-acetylgalactosaminyltransferase: b4galnt1b (118308945), b4galnt1a (118316827).
- GA2 => Asialo-GM1. UDP-D-galactose + GA2 <=> UDP + Asialo-GM1 (R05956, EC 2.4.1.62). Catalysed by ganglioside galactosyltransferase: b3galt4 (118317419).
- Asialo-GM1 => GM1b. CMP-N-acetylneuraminate + Asialo-GM1 <=> CMP + GM1b (R05957, EC 2.4.3.2). Catalysed by beta-galactoside alpha-2,3-sialyltransferase (sialyltransferase 4A): 118311404; beta-galactoside alpha-2,3-sialyltransferase (sialyltransferase 4B): st3gal2 (118315420).
- GM1b => GD1c. CMP-N-acetylneuraminate + GM1b <=> CMP + GD1c (R05958). Catalysed by alpha-N-acetyl-neuraminate alpha-2,8-sialyltransferase (sialyltransferase 8E): st8sia5.
- GM1b => GD1a. CMP-N-acetylneuraminate + GM1b <=> CMP + GD1a (R05959, EC 2.4.3.7). Catalysed by N-acetylgalactosaminide alpha-2,6-sialyltransferase (sialyltransferase 7C): st6galnac3 (118311174); N-acetylgalactosaminide alpha-2,6-sialyltransferase (sialyltransferase 7D): st6galnac4 (118284782); N-acetylgalactosaminide alpha-2,6-sialyltransferase (sialyltransferase 7E): st6galnac5a (118311481), st6galnac5b (118318782); N-acetylgalactosaminide alpha-2,6-sialyltransferase (sialyltransferase 7F): st6galnac6 (118285132).
- GM3 => GM2. UDP-N-acetyl-D-galactosamine + GM3 <=> UDP + GM2 (R05939, EC 2.4.1.92). Catalysed by (N-Acetylneuraminyl)-galactosylglucosylceramide N-acetylgalactosaminyltransferase: b4galnt1b, b4galnt1a.
- GM2 => GM1. UDP-D-galactose + GM2 <=> UDP + GM1 (R05941, EC 2.4.1.62). Catalysed by ganglioside galactosyltransferase: b3galt4.
- GM1 => GD1a. CMP-N-acetylneuraminate + GM1 <=> CMP + GD1a (R05942, EC 2.4.3.2). Catalysed by beta-galactoside alpha-2,3-sialyltransferase (sialyltransferase 4A): 118311404; beta-galactoside alpha-2,3-sialyltransferase (sialyltransferase 4B): st3gal2.
- GD1a => GT1a. CMP-N-acetylneuraminate + GD1a <=> CMP + GT1a (R05943, EC 2.4.3.-). Catalysed by alpha-N-acetyl-neuraminate alpha-2,8-sialyltransferase (sialyltransferase 8E): st8sia5.
- GD1a => GT1aalpha. CMP-N-acetylneuraminate + GD1a <=> CMP + GT1aalpha (R05945). Catalysed by N-acetylgalactosaminide alpha-2,6-sialyltransferase (sialyltransferase 7F): st6galnac6.
- GM1 => GM2. GM1 + H2O <=> GM2 + D-Galactose (R06010, EC 3.2.1.23). Catalysed by beta-galactosidase: glb1 (118312046).
- GM2 => GM3. GM2 + H2O <=> GM3 + N-Acetyl-D-galactosamine (R06004, EC 3.2.1.52). Catalysed by hexosaminidase: hexb (118300568).
- GD3 => GD2. UDP-N-acetyl-D-galactosamine + GD3 <=> UDP + GD2 (R05946, EC 2.4.1.92). Catalysed by (N-Acetylneuraminyl)-galactosylglucosylceramide N-acetylgalactosaminyltransferase: b4galnt1b, b4galnt1a.
- GD2 => GD1b. UDP-D-galactose + GD2 <=> UDP + GD1b (R05948, EC 2.4.1.62). Catalysed by ganglioside galactosyltransferase: b3galt4.
- GD1b => GT1b. CMP-N-acetylneuraminate + GD1b <=> CMP + GT1b (R05949, EC 2.4.3.2). Catalysed by beta-galactoside alpha-2,3-sialyltransferase (sialyltransferase 4A): 118311404; beta-galactoside alpha-2,3-sialyltransferase (sialyltransferase 4B): st3gal2.
- GT1b => GQ1b. CMP-N-acetylneuraminate + GT1b <=> CMP + GQ1b (R05950, EC 2.4.99.-). Catalysed by alpha-N-acetyl-neuraminate alpha-2,8-sialyltransferase (sialyltransferase 8E): st8sia5.
- GT1b => GQ1balpha. CMP-N-acetylneuraminate + GT1b <=> CMP + GQ1balpha (R05951). Catalysed by N-acetylgalactosaminide alpha-2,6-sialyltransferase (sialyltransferase 7F): st6galnac6.
- GT3 => GT2. UDP-N-acetyl-D-galactosamine + GT3 <=> UDP + GT2 (R05952, EC 2.4.1.92). Catalysed by (N-Acetylneuraminyl)-galactosylglucosylceramide N-acetylgalactosaminyltransferase: b4galnt1b, b4galnt1a.
- GT2 => GT1c. UDP-D-galactose + GT2 <=> UDP + GT1c (R05953, EC 2.4.1.62). Catalysed by ganglioside galactosyltransferase: b3galt4.

Other genes on the map:
- slc33a1 (118299084): acetyl-coenzyme A transporter 1 [K03372; EC 2.3.1.-]

Modules complete in this genome:
- Glycosphingolipid biosynthesis, ganglio series, LacCer => GT3 (M00069)
